2763669.3 (emmamglass/ProbioticsAndWomensHealth): Exchange and demand reactions
Organism: Qiania dongpingensis
50 reactions.

Boundary reactions, extracellular, both ways: Pyridoxol; BIOT; K+; L-Asparagine; L-Phenylalanine; L-Leucine; Fe2+; Co2+; Thyminose; Citrulline; Folate; Oxaloacetate; Adenosine; Phosphate; Ca2+; Nicotinamide; Mn2+; Thiamin; PAN; L-Methionine; L-Valine; L-Histidine; Mg; Cl-; Citrate; Tetrathionate; Na+; L-Glutamate; Deoxycytidine; L-Tryptophan; L-Proline; Riboflavin; D-fructose-6-phosphate; Sulfite; methymenaquinol 7; H+; H2O; L-Alanine; L-Arginine; L-Aspartate; L-Cysteine; L-Glutamine; Glycine; L-Isoleucine; L-Lysine; L-Serine; L-Threonine; L-Tyrosine; D-Glucose.

Boundary reactions, cytosol, leaves the system: Biomass.